KBase model GCF_000789255.1: Oxidative Phosphorylation
Organism: Geoglobus acetivorans
6 reactions and 6 genes.
The model file names no subsystems; reactions are grouped by the subsystem or pathway that their identifiers have in BiGG, VMH, KEGG or MetaCyc, so a group may be only a fragment of its pathway.

- 2 H+ [cytosol] + H2 [cytosol] + Ubiquinone-8 [cytosol] → 2 H+ [extracellular space] + Ubiquinol-8 [cytosol]. hydrogenase (ubiquinone-8: 2 protons) (EC 1.18.99.1), encoded by GACE_RS08480 and GACE_RS03535.
- FADH2 + Ubiquinone-8 → FAD + H+ + Ubiquinol-8 in the cytosol. succinate dehyrdogenase, encoded by (GACE_RS10385 and GACE_RS10390) or sdhC [GACE_RS10400].
- NADH [cytosol] + 3 H+ [cytosol] + Menaquinone 8 [cytosol] → NAD [cytosol] + 2 H+ [extracellular space] + Menaquinol 8 [cytosol]. NADH dehydrogenase (menaquinone-8 & 2 protons) (EC 1.6.5.3), encoded by GACE_RS00815.
- NADH [cytosol] + 3.8 H+ [cytosol] + 2-Demethylmenaquinone 8 [cytosol] ⇌ NAD [cytosol] + 2.8 H+ [extracellular space] + 2-Demethylmenaquinol 8 [cytosol]. NADH dehydrogenase (demethylmenaquinone-8 & 2.8 protons) (EC 1.6.5.3), encoded by GACE_RS00815.
- 2 H+ [cytosol] + H2 [cytosol] + Menaquinone 8 [cytosol] → 2 H+ [extracellular space] + Menaquinol 8 [cytosol]. Hydrogenase (menaquinone8: 2 protons) (EC 1.18.99.1), encoded by GACE_RS08480 and GACE_RS03535.
- 2 H+ [cytosol] + H2 [cytosol] + 2-Demethylmenaquinone 8 [cytosol] → 2 H+ [extracellular space] + 2-Demethylmenaquinol 8 [cytosol]. Hydrogenase (Demethylmenaquinone-8: 2 protons) (EC 1.18.99.1), encoded by GACE_RS08480 and GACE_RS03535.

Genes: GACE_RS08480, GACE_RS03535, GACE_RS10385, GACE_RS10390, sdhC, GACE_RS00815